Carbon fixation in photosynthetic organisms - Pigmentiphaga sp. H8
KEGG pathway pig00710
Organism: Pigmentiphaga sp. H8 (Prokaryotes > Bacteria > Betaproteobacteria > Pigmentiphaga)
Derived from the reference map by orthology, which does not show that the pathway is active here.
Class: Metabolism > Energy metabolism

CAM (Crassulacean acid metabolism), dark (module M00168, complete in this genome):
(1) Phosphoenolpyruvate + CO2 => Oxaloacetate. Orthophosphate + Oxaloacetate <=> H2O + Phosphoenolpyruvate + CO2 (R00345, EC 4.1.1.31). Catalysed by phosphoenolpyruvate carboxylase: EGT29_20165.
(2) Oxaloacetate => (S)-Malate. (S)-Malate + NAD+ <=> Oxaloacetate + NADH + H+ (R00342, EC 1.1.1.37). Catalysed by malate dehydrogenase: EGT29_12770.

Reductive pentose phosphate cycle (Calvin cycle) (module M00165, partly present):
(1) CO2 + D-Ribulose 1,5-bisphosphate => 3-Phospho-D-glycerate. Reaction R00024. No gene is listed for this step.
(2) 3-Phospho-D-glycerate => 3-Phospho-D-glyceroyl phosphate. ATP + 3-Phospho-D-glycerate <=> ADP + 3-Phospho-D-glyceroyl phosphate (R01512, EC 2.7.2.3). Catalysed by phosphoglycerate kinase: EGT29_21835.
(3) 3-Phospho-D-glyceroyl phosphate => D-Glyceraldehyde 3-phosphate. D-Glyceraldehyde 3-phosphate + Orthophosphate + NAD+ <=> 3-Phospho-D-glyceroyl phosphate + NADH + H+ (R01061, EC 1.2.1.12). Catalysed by glyceraldehyde 3-phosphate dehydrogenase (phosphorylating): gap (EGT29_21840).
(4) D-Glyceraldehyde 3-phosphate <=> Glycerone phosphate (R01015, EC 5.3.1.1). Catalysed by triosephosphate isomerase (TIM): EGT29_10820.
(5) D-Glyceraldehyde 3-phosphate + Glycerone phosphate => D-Fructose 1,6-bisphosphate. D-Fructose 1,6-bisphosphate <=> Glycerone phosphate + D-Glyceraldehyde 3-phosphate (R01068, EC 4.1.2.13). Catalysed by fructose-bisphosphate aldolase, class II: EGT29_21825.
(6) D-Fructose 1,6-bisphosphate => D-Fructose 6-phosphate. D-Fructose 1,6-bisphosphate + H2O <=> D-Fructose 6-phosphate + Orthophosphate (R00762, EC 3.1.3.11). Catalysed by fructose-1,6-bisphosphatase I: EGT29_09155.
(7) D-Fructose 6-phosphate + D-Glyceraldehyde 3-phosphate <=> D-Erythrose 4-phosphate + D-Xylulose 5-phosphate (R01067, EC 2.2.1.1). Catalysed by transketolase: tkt (EGT29_21845).
(8) D-Erythrose 4-phosphate + Glycerone phosphate => Sedoheptulose 1,7-bisphosphate. Sedoheptulose 1,7-bisphosphate <=> Glycerone phosphate + D-Erythrose 4-phosphate (R01829, EC 4.1.2.13). Catalysed by fructose-bisphosphate aldolase, class II: EGT29_21825.
(9) From the product of step 7: D-Erythrose 4-phosphate + D-Fructose 6-phosphate => Sedoheptulose 7-phosphate + D-Glyceraldehyde 3-phosphate. Sedoheptulose 7-phosphate + D-Glyceraldehyde 3-phosphate <=> D-Erythrose 4-phosphate + D-Fructose 6-phosphate (R08575, EC 2.2.1.2). Catalysed by transaldolase: tal (EGT29_19015).
(10) From the product of step 8: Sedoheptulose 1,7-bisphosphate => Sedoheptulose 7-phosphate. Reaction R01845. No gene is listed for this step.
(11) Sedoheptulose 7-phosphate + D-Glyceraldehyde 3-phosphate <=> D-Ribose 5-phosphate + D-Xylulose 5-phosphate (R01641, EC 2.2.1.1). Catalysed by transketolase: tkt.
(12) D-Ribose 5-phosphate <=> D-Ribulose 5-phosphate (R01056, EC 5.3.1.6). Catalysed by ribose 5-phosphate isomerase A: rpiA (EGT29_16715).
(13) From the product of step 11: D-Xylulose 5-phosphate => D-Ribulose 5-phosphate. D-Ribulose 5-phosphate <=> D-Xylulose 5-phosphate (R01529, EC 5.1.3.1). Catalysed by ribulose-phosphate 3-epimerase: EGT29_23615.
(14) D-Ribulose 5-phosphate => D-Ribulose 1,5-bisphosphate. Reaction R01523. No gene is listed for this step.

Further reactions:
- (S)-Malate <=> Pyruvate + CO2. (S)-Malate + NADP+ <=> Pyruvate + CO2 + NADPH + H+ (R00216, EC 1.1.1.40). Catalysed by malate dehydrogenase (oxaloacetate-decarboxylating)(NADP+): EGT29_00530, EGT29_21040, EGT29_21920.

Modules complete in this genome:
- CAM (Crassulacean acid metabolism), dark (M00168)
